DTTP biosynthesis in Komagataella phaffii GS115

Class: Pyrimidine metabolism. Proteins placed by automatic annotation (unreviewed entries).

Member: thymidylate synthase (EC 2.1.1.45). Genes: PAS_chr3_0996 (C4R672)
  dUMP + (6R)-5,10-methylene-5,6,7,8-tetrahydrofolate = 7,8-dihydrofolate + dTMP [RHEA:12104]
